MapMan bin: RNA biosynthesis > transcriptional regulation > bZIP  transcription factor superfamily > transcription factor (HY5)
Species: Carpinus fangiana
Database: MapMan bin assignment (PLAZA 5.0)
Identifier: 15.5.4.3
Parent bin: RNA biosynthesis > transcriptional regulation > bZIP  transcription factor superfamily

Genes assigned to this bin (2):
- Cfa013170
- Cfa015758
